GMP biosynthesis in Agromyces bracchium

Class: Purine metabolism. Proteins placed by automatic annotation (unreviewed entries).

Sub-pathway: GMP from XMP (L-Gln route)
Step 1 of 1: GMP synthase (glutamine-hydrolyzing) (EC 6.3.5.2). Genes: guaA (GJ743_04190, A0A6I3M2K8)
  XMP + L-glutamine + ATP + H2O = GMP + L-glutamate + AMP + diphosphate + 2 H(+) [RHEA:11680]
